Adenosylcobalamin biosynthesis in Crocosphaera chwakensis CCY0110

Class: Cofactor biosynthesis. Proteins placed by automatic annotation (unreviewed entries).

Sub-pathway: cob(II)yrinate a,c-diamide from sirohydrochlorin (anaerobic route)
Step 6 of 10: cobalt-precorrin-5B (C(1))-methyltransferase (EC 2.1.1.195). Genes: cbiD (CY0110_22849, A3IX76)
  Co-precorrin-5B + S-adenosyl-L-methionine = Co-precorrin-6A + S-adenosyl-L-homocysteine [RHEA:26285]
Step 10 of 10: cobyrinate a,c-diamide synthase (glutamine-hydrolyzing) (EC 6.3.5.11). Genes: cbiA (CY0110_26133, A3IPB1)
  cob(II)yrinate + 2 L-glutamine + 2 ATP + 2 H2O = cob(II)yrinate a,c diamide + 2 L-glutamate + 2 ADP + 2 phosphate + 2 H(+) [RHEA:26289]

Sub-pathway: adenosylcobalamin from cob(II)yrinate a,c-diamide
Step 5 of 7: adenosylcobinamide-phosphate guanylyltransferase (EC 2.7.7.62); adenosylcobinamide kinase (EC 2.7.1.156). Genes: cobU (CY0110_03909, A3IKJ5)
  adenosylcob(III)inamide phosphate + GTP + H(+) = adenosylcob(III)inamide-GDP + diphosphate [RHEA:22712]
  adenosylcob(III)inamide + GTP = adenosylcob(III)inamide phosphate + GDP + H(+) [RHEA:15765]
  adenosylcob(III)inamide + ATP = adenosylcob(III)inamide phosphate + ADP + H(+) [RHEA:15769]
Step 7 of 7: adenosylcobinamide-GDP ribazoletransferase (EC 2.7.8.26). Genes: cobS (CY0110_09697, A3IGP6)
  alpha-ribazole + adenosylcob(III)inamide-GDP = adenosylcob(III)alamin + GMP + H(+) [RHEA:16049]
  alpha-ribazole 5'-phosphate + adenosylcob(III)inamide-GDP = adenosylcob(III)alamin 5'-phosphate + GMP + H(+) [RHEA:23560]

Not placed at a step:
Member: threonine-phosphate decarboxylase (EC 4.1.1.81). Genes: CY0110_30106 (A3IRS0)
  O-phospho-L-threonine + H(+) = (R)-1-aminopropan-2-yl phosphate + CO2 [RHEA:11492]
Member: tRNA (guanine(46)-N(7))-methyltransferase (EC 2.1.1.33). Genes: CY0110_27635 (A3IR67), CY0110_15250 (A3IYF7)
  guanosine(46) in tRNA + S-adenosyl-L-methionine = N(7)-methylguanosine(46) in tRNA + S-adenosyl-L-homocysteine [RHEA:42708]
Other members. Genes: CY0110_10237 (A3IH04), CY0110_03274 (A3IK68), CY0110_22267 (A3IKZ9), CY0110_00255 (A3IN66), CY0110_27640 (A3IR68), cobD (CY0110_21055, A3IRB5), CY0110_04788 (A3IT50), cobQ (CY0110_11932, A3IXI0)
